L-tryptophan degradation via kynurenine pathway in Planobispora longispora

Class: Amino-acid degradation. Proteins placed by automatic annotation (unreviewed entries).

Sub-pathway: L-kynurenine from L-tryptophan
Step 1 of 2: tryptophan 2,3-dioxygenase (EC 1.13.11.11). Genes: kynA (Plo01_66200, A0A8J3W9U4)
  L-tryptophan + O2 = N-formyl-L-kynurenine [RHEA:24536]
